Organism: Peribacillus butanolivorans PHB-7a, genome GCF_003410415.1 (Bacilli); 4 of 4 orthologous groups of one pathway present.

- ProB, Glutamate 5-kinase (COG0263; EC 2.7.2.11): DTO10_RS01930 (WP_116820652.1, 362 aa)
- ProA, Gamma-glutamyl phosphate reductase (COG0014; EC 1.2.1.41): DTO10_RS01925 (WP_116820651.1, 415 aa)
- ProC, Pyrroline-5-carboxylate reductase (COG0345; EC 1.5.1.2): DTO10_RS02795 (WP_098176780.1, 281 aa), DTO10_RS03640 (WP_280525667.1, 276 aa), DTO10_RS17070 (WP_098176578.1, 268 aa)
- OCDMu, Ornithine cyclodeaminase (COG2423; EC 4.3.1.12): DTO10_RS06675 (WP_116820946.1, 327 aa)

Pathway or system: Proline biosynthesis.
